# DNA replication - Salvelinus namaycush (lake trout)
KEGG pathway snh03030
Organism: Salvelinus namaycush (lake trout) (Eukaryotes > Animals > Fishes > other Teleostei)
The steps and any description are KEGG's general ones. This genome's genes are matched to them by orthology.
Class: Genetic Information Processing > Replication and repair

Genes
  120033974: DNA replication licensing factor mcm5-like [K02209; EC 5.6.2.3]
  120044608: DNA replication licensing factor mcm5-like [K02209; EC 5.6.2.3]
  mcm7 (120047972): DNA replication licensing factor MCM7 [K02210; EC 5.6.2.3]
  120019983: DNA replication licensing factor mcm4 [K02212; EC 5.6.2.3]
  mcm4 (120055966): DNA replication licensing factor MCM4 [K02212; EC 5.6.2.3]
  pola1 (120028078): DNA polymerase alpha catalytic subunit [K02320; EC 2.7.7.7]
  pola2 (120047378): DNA polymerase alpha subunit B [K02321]
  pole (120063071): DNA polymerase epsilon catalytic subunit A [K02324; EC 2.7.7.7]
  pole2 (120059794): DNA polymerase epsilon subunit 2 [K02325; EC 2.7.7.7]
  pole3 (120025744): DNA polymerase epsilon subunit 3 [K02326; EC 2.7.7.7]
  pold1 (120043775): DNA polymerase delta catalytic subunit [K02327; EC 2.7.7.7]
  pold2 (120063386): DNA polymerase delta subunit 2 [K02328]
  120057872: DNA replication licensing factor mcm2-like [K02540; EC 5.6.2.3]
  mcm2 (120064665): DNA replication licensing factor MCM2 [K02540; EC 5.6.2.3]
  120041282: DNA replication licensing factor MCM3-like [K02541; EC 5.6.2.3]
  mcm3l (120054334): MCM3 minichromosome maintenance deficient 3 (S. cerevisiae), like [K02541; EC 5.6.2.3]
  mcm6l (120055552): MCM6 minichromosome maintenance deficient 6, like [K02542; EC 5.6.2.3]
  mcm6 (120056101): DNA replication licensing factor MCM6 [K02542; EC 5.6.2.3]
  prim1 (120060756): DNA primase small subunit isoform X1 [K02684; EC 2.7.7.102]
  120045661: DNA primase large subunit [K02685]
  120031997: single-stranded DNA-binding protein, mitochondrial-like isoform X1 [K03111]
  120049889: single-stranded DNA-binding protein, mitochondrial-like [K03111]
  120019150: ribonuclease H1-like isoform X1 [K03469; EC 3.1.26.4]
  120019152: ribonuclease H1-like isoform X1 [K03469; EC 3.1.26.4]
  120024112: ribonuclease H1-like [K03469; EC 3.1.26.4]
  120056612: DNA polymerase delta subunit 3-like [K03504]
  pold4 (120035009): DNA polymerase delta subunit 4 [K03505]
  120053406: DNA polymerase epsilon subunit 4-like [K03506; EC 2.7.7.7]
  fen1 (120028011): flap endonuclease 1 isoform X1 [K04799; EC 3.1.-.-]
  zgc:110269 (120055737): probable flap endonuclease 1 homolog [K04799; EC 3.1.-.-]
  120034432: proliferating cell nuclear antigen [K04802]
  120063247: proliferating cell nuclear antigen-like [K04802]
  120018185: replication protein A 70 kDa DNA-binding subunit-like [K07466]
  120028892: replication protein A 70 kDa DNA-binding subunit-like [K07466]
  120030871: replication protein A 32 kDa subunit-like [K10739]
  120048313: replication protein A 32 kDa subunit-like isoform X1 [K10739]
  rpa3 (120022515): replication protein A 14 kDa subunit isoform X1 [K10740]
  120027337: replication protein A 14 kDa subunit-like [K10740]
  dna2 (120046668): DNA replication ATP-dependent helicase/nuclease DNA2 [K10742; EC 5.6.2.3, 3.1.-.-]
  rnaseh2a (120032594): ribonuclease H2 subunit A [K10743; EC 3.1.26.4]
  120058483: ribonuclease H2 subunit B [K10744]
  rnaseh2c (120047939): ribonuclease H2 subunit C [K10745]
  lig1 (120056168): DNA ligase 1 isoform X1 [K10747; EC 6.5.1.1, 6.5.1.6, 6.5.1.7]
  120051838: replication factor C subunit 4-like isoform X1 [K10755]
  120054869: replication factor C subunit 4-like isoform X1 [K10755]
  120056492: replication factor C subunit 2-like [K10755]
  120063408: replication factor C subunit 5-like [K10756]
